Urate degradation in Azospirillum humicireducens

Class: Purine metabolism. Proteins placed by automatic annotation (unreviewed entries).

Sub-pathway: (S)-allantoin from urate
Step 3 of 3: 2-oxo-4-hydroxy-4-carboxy-5-ureidoimidazoline decarboxylase (EC 4.1.1.97). Genes: uraD (A6A40_21625, A0A2R4VT21)
  5-hydroxy-2-oxo-4-ureido-2,5-dihydro-1H-imidazole-5-carboxylate + H(+) = (S)-allantoin + CO2 [RHEA:26301]
